Glutathione metabolism in Leptolyngbya iicbica LK

Class: Sulfur metabolism. Proteins placed by automatic annotation (unreviewed entries).

Member: gamma-glutamyltransferase (EC 2.3.2.2); glutathione gamma-glutamate hydrolase (EC 3.4.19.13). Genes: ggt (DYY88_06350, A0A4Q7EIZ4)
  an N-terminal (5-L-glutamyl)-[peptide] + an alpha-amino acid = 5-L-glutamyl amino acid + an N-terminal L-alpha-aminoacyl-[peptide] [RHEA:23904]
  glutathione + H2O = L-cysteinylglycine + L-glutamate [RHEA:28807]
  an S-substituted glutathione + H2O = an S-substituted L-cysteinylglycine + L-glutamate [RHEA:59468]
Member: glutathione gamma-glutamate hydrolase (EC 3.4.19.13); gamma-glutamyltransferase (EC 2.3.2.2). Genes: ggt (DYY88_12945, A0A4Q7EB73)
  glutathione + H2O = L-cysteinylglycine + L-glutamate [RHEA:28807]
  an N-terminal (5-L-glutamyl)-[peptide] + an alpha-amino acid = 5-L-glutamyl amino acid + an N-terminal L-alpha-aminoacyl-[peptide] [RHEA:23904]
  an S-substituted glutathione + H2O = an S-substituted L-cysteinylglycine + L-glutamate [RHEA:59468]
Member: glutathione gamma-glutamate hydrolase (EC 3.4.19.13); gamma-glutamyltransferase (EC 2.3.2.2). Genes: ggt (DYY88_01965, A0A4Q7EFJ0)
  an S-substituted glutathione + H2O = an S-substituted L-cysteinylglycine + L-glutamate [RHEA:59468]
  an N-terminal (5-L-glutamyl)-[peptide] + an alpha-amino acid = 5-L-glutamyl amino acid + an N-terminal L-alpha-aminoacyl-[peptide] [RHEA:23904]
  glutathione + H2O = L-cysteinylglycine + L-glutamate [RHEA:28807]
